Nicotinate and nicotinamide metabolism in Mesomycoplasma dispar
Subsystem of KBase model GCF_000941075.1, a genome-scale metabolic model of Mesomycoplasma dispar. It holds 11 reactions and 5 genes.
The model file names no subsystems; reactions are grouped by the subsystem or pathway that their identifiers have in BiGG, VMH, KEGG or MetaCyc, so a group may be only a fragment of its pathway.

1. Nicotinamide ribonucleotide phosphohydrolase, EC 3.1.3.5
   H2O + Nicotinamide ribonucleotide -> Phosphate + N-Ribosylnicotinamide  (cytosol)
   Genes: MDIS_RS00125

2. N-Ribosylnicotinamide:orthophosphate ribosyltransferase, EC 2.4.2.1
   Phosphate + N-Ribosylnicotinamide <-> H+ + Nicotinamide + Ribose 1-phosphate  (cytosol)
   Genes: MDIS_RS02170

3. Nicotinate D-ribonucleoside:orthophosphate ribosyltransferase, EC 2.4.2.1
   Phosphate + Nicotinate D-ribonucleoside <-> H+ + Niacin + Ribose 1-phosphate  (cytosol)
   Genes: MDIS_RS02170

4. Nicotinate D-ribonucleotide:diphosphate phosphoribosyltransferase, EC 2.4.2.11
   PPi + Nicotinate ribonucleotide <-> PRPP + Niacin  (cytosol)
   Genes: MDIS_RS02015

5. Nicotinate-nucleotide:pyrophosphate phosphoribosyltransferase (carboxylating), EC 2.4.2.19
   H+ + PRPP + Quinolinate -> CO2 + PPi + Nicotinate ribonucleotide  (cytosol)

6. Nicotinate D-ribonucleotide phosphohydrolase, EC 3.1.3.5
   H2O + Nicotinate ribonucleotide -> Phosphate + Nicotinate D-ribonucleoside  (cytosol)
   Genes: MDIS_RS00125

7. ATP:nicotinamide-nucleotide adenylyltransferase, EC 2.7.7.1, 2.7.7.18
   ATP + Nicotinate ribonucleotide <-> PPi + Deamido-NAD  (cytosol)
   Genes: MDIS_RS01860

8. deamido-NAD+:ammonia ligase (AMP-forming), EC 6.3.1.5, 6.3.5.1
   ATP + NH3 + Deamido-NAD -> NAD + PPi + AMP + 2 H+  (cytosol)
   Genes: MDIS_RS02215

9. L-aspartate:oxygen oxidoreductase, EC 1.4.3.16
   O2 + L-Aspartate -> H2O2 + H+ + Iminoaspartate  (cytosol)

10. glycerone phosphate:iminosuccinate alkyltransferase (cyclizing), EC 2.5.1.72
   Glycerone-phosphate + Iminoaspartate -> 2 H2O + Phosphate + Quinolinate  (cytosol)

11. NADP+ 2'-phosphohydrolase, EC 3.1.3.-, 3.1.3.2
   NAD + Phosphate -> H2O + NADP  (cytosol)

Genes: MDIS_RS00125, MDIS_RS01860, MDIS_RS02170, MDIS_RS02015, MDIS_RS02215